Organism: Homo sapiens
Evidence: text mining, prediction, high-throughput screens or automatic expansion of pathway diagrams; not curated as such by hand

Text-mined or predicted regulation:
Transcription factors without a cited paper, each regulates transcription of [this gene product]: CEBPA, EGR1, ETS1, HNF4A, PRDM14, TFAP2C [PAZAR, DoRothEA confidence D]; CTCF [ENCODE-proximal, PAZAR, DoRothEA confidence D]; E2F1 [HOCOMOCO, PAZAR, DoRothEA confidence C]; LEF1, MYNN, SMAD5 [ReMap, DoRothEA confidence D]

Target: ENOSF1
Identifier: Q7L5Y1
Protein name: Mitochondrial enolase superfamily member 1